Pentose phosphate pathway in Sphingomonas melonis

Class: Carbohydrate degradation. Proteins placed by automatic annotation (unreviewed entries).

Sub-pathway: D-ribose 5-phosphate from D-ribulose 5-phosphate (non-oxidative stage)
Step 1 of 1: ribose-5-phosphate isomerase (EC 5.3.1.6). Genes: rpiA (HD841_002620, A0A7Y9FPC1)
  aldehydo-D-ribose 5-phosphate = D-ribulose 5-phosphate [RHEA:14657]

Sub-pathway: D-glyceraldehyde 3-phosphate and beta-D-fructose 6-phosphate from D-ribose 5-phosphate and D-xylulose 5-phosphate (non-oxidative stage)
Step 2 of 3: transaldolase (EC 2.2.1.2). Genes: tal (HD841_002622, A0A7Y9FP24)
  D-sedoheptulose 7-phosphate + D-glyceraldehyde 3-phosphate = D-erythrose 4-phosphate + beta-D-fructose 6-phosphate [RHEA:17053]

Sub-pathway: D-ribulose 5-phosphate from D-glucose 6-phosphate (oxidative stage)
Step 1 of 3: glucose-6-phosphate dehydrogenase (NADP(+)) (EC 1.1.1.49); glucose-6-phosphate dehydrogenase [NAD(P)(+)] (EC 1.1.1.363). Genes: zwf (HD841_002065, A0A7Y9FN00)
  D-glucose 6-phosphate + NADP(+) = 6-phospho-D-glucono-1,5-lactone + NADPH + H(+) [RHEA:15841]
Step 2 of 3: 6-phosphogluconolactonase (EC 3.1.1.31). Genes: pgl (HD841_002066, A0A7Y9FQ97)
  6-phospho-D-glucono-1,5-lactone + H2O = 6-phospho-D-gluconate + H(+) [RHEA:12556]

Not placed at a step:
Other members. Genes: HD841_002623 (A0A7Y9FRE8)
